# RNA biosynthesis > RNA polymerase II-dependent transcription > transcription initiation > TFIIh basal transcription factor complex > core module > component SSL2/XPB

Organism: Actinidia chinensis
Source: MapMan bin assignment (PLAZA 5.0)

Genes assigned to this bin (1):
- Actinidia28364

Identifier: 15.3.3.5.1.3
Parent bin: RNA biosynthesis > RNA polymerase II-dependent transcription > transcription initiation > TFIIh basal transcription factor complex > core module
